# Teichoic acid biosynthesis - Shewanella cyperi
KEGG pathway scyp00552
Organism: Shewanella cyperi (Prokaryotes > Bacteria > other Gammaproteobacteria > Shewanella)
Genes are placed on KEGG's reference pathway by orthology. The organism may not use every step.
Only part of this genome's gene assignments is listed here.
Class: Metabolism > Glycan biosynthesis and metabolism

Reactions
- di-trans,poly-cis-Undecaprenyl diphosphate => di-trans,poly-cis-Undecaprenyl phosphate. di-trans,poly-cis-Undecaprenyl diphosphate + H2O <=> di-trans,poly-cis-Undecaprenyl phosphate + Orthophosphate (R05627, EC 3.6.1.27). Catalysed by undecaprenyl-diphosphatase: JYB88_16210.
- UDP-N-acetyl-D-glucosamine + di-trans,poly-cis-Undecaprenyl phosphate => N-Acetyl-alpha-D-glucosaminyl-diphospho-ditrans,octacis-undecaprenol. UDP-N-acetyl-D-glucosamine + di-trans,poly-cis-Undecaprenyl phosphate <=> N-Acetyl-alpha-D-glucosaminyl-diphospho-ditrans,octacis-undecaprenol + UMP (R12859, EC 2.7.8.33). Catalysed by UDP-GlcNAc:undecaprenyl-phosphate/decaprenyl-phosphate GlcNAc-1-phosphate transferase: wecA (JYB88_11615), wecA (JYB88_11620).
